Alanine, aspartate and glutamate metabolism - Brevundimonas albigilva
KEGG pathway balb00250
Organism: Brevundimonas albigilva (Prokaryotes > Bacteria > Alphaproteobacteria > Brevundimonas)
Derived from the reference map by orthology, which does not show that the pathway is active here.
Class: Metabolism > Amino acid metabolism

[Reactions]
Succinate semialdehyde => Succinate. Succinate semialdehyde + NAD+ + H2O <=> Succinate + NADH + H+ (R00713, EC 1.2.1.16). Catalysed by succinate-semialdehyde dehydrogenase / glutarate-semialdehyde dehydrogenase: M8231_15900.
Succinate semialdehyde => Succinate. Succinate semialdehyde + NADP+ + H2O <=> Succinate + NADPH + H+ (R00714, EC 1.2.1.16, 1.2.1.79). Catalysed by succinate-semialdehyde dehydrogenase / glutarate-semialdehyde dehydrogenase: M8231_15900.
L-Glutamate <=> Ammonia + 2-Oxoglutarate. L-Glutamate + NAD+ + H2O <=> 2-Oxoglutarate + Ammonia + NADH + H+ (R00243, EC 1.4.1.2). Catalysed by glutamate dehydrogenase: M8231_15010.
L-Glutamate <=> Ammonia + 2-Oxoglutarate. L-Glutamate + NADP+ + H2O <=> 2-Oxoglutarate + Ammonia + NADPH + H+ (R00248, EC 1.4.1.13). Catalysed by glutamate synthase (NADPH) large chain: gltB (M8231_12385); glutamate synthase (NADPH) small chain: M8231_12380.
L-Glutamine + 2-Oxoglutarate => L-Glutamate. 2 L-Glutamate + NADP+ <=> L-Glutamine + 2-Oxoglutarate + NADPH + H+ (R00114, EC 1.4.1.13). Catalysed by glutamate synthase (NADPH) large chain: gltB; glutamate synthase (NADPH) small chain: M8231_12380.
L-Glutamate => L-Glutamine. ATP + L-Glutamate + Ammonia <=> ADP + Orthophosphate + L-Glutamine (R00253, EC 6.3.1.2). Catalysed by glutamine synthetase: glnA (M8231_07320).
L-Glutamine => Ammonia + L-Glutamate. L-Glutamine + H2O <=> L-Glutamate + Ammonia (R00256, EC 3.5.1.2, 6.3.5.5). Catalysed by carbamoyl-phosphate synthase large subunit: carB (M8231_04855); carbamoyl-phosphate synthase small subunit: carA (M8231_12285); phosphoribosylformylglycinamidine synthase subunit PurQ / glutaminase: purQ (M8231_12225).
L-Glutamine => Carbamoyl phosphate. 2 ATP + L-Glutamine + HCO3- + H2O <=> 2 ADP + Orthophosphate + L-Glutamate + Carbamoyl phosphate (R00575, EC 6.3.5.5). Catalysed by carbamoyl-phosphate synthase large subunit: carB; carbamoyl-phosphate synthase small subunit: carA.
L-Glutamine => D-Glucosamine 6-phosphate. L-Glutamine + D-Fructose 6-phosphate <=> L-Glutamate + D-Glucosamine 6-phosphate (R00768, EC 2.6.1.16). Catalysed by glutamine---fructose-6-phosphate transaminase (isomerizing): M8231_05790, glmS (M8231_12690), glmS (M8231_14705).
L-Glutamine => 5-Phosphoribosylamine. 5-Phosphoribosylamine + Diphosphate + L-Glutamate <=> L-Glutamine + 5-Phospho-alpha-D-ribose 1-diphosphate + H2O (R01072, EC 2.4.2.14). Catalysed by amidophosphoribosyltransferase: purF (M8231_09300).
(S)-1-Pyrroline-5-carboxylate <=> L-Glutamate. (S)-1-Pyrroline-5-carboxylate + NAD+ + 2 H2O <=> L-Glutamate + NADH + H+ (R00707, EC 1.2.1.88). Catalysed by RHH-type transcriptional regulator, proline utilization regulon repressor / proline dehydrogenase / delta 1-pyrroline-5-carboxylate dehydrogenase: putA (M8231_12660).
(S)-1-Pyrroline-5-carboxylate <=> L-Glutamate. (S)-1-Pyrroline-5-carboxylate + NADP+ + 2 H2O <=> L-Glutamate + NADPH + H+ (R00708, EC 1.2.1.88). Catalysed by RHH-type transcriptional regulator, proline utilization regulon repressor / proline dehydrogenase / delta 1-pyrroline-5-carboxylate dehydrogenase: putA.
Pyruvate => L-Alanine. L-Alanine + NAD+ + H2O <=> Pyruvate + Ammonia + NADH + H+ (R00396, EC 1.4.1.1). Catalysed by alanine dehydrogenase: ald (M8231_15920).
L-Aspartate <=> Oxaloacetate. L-Aspartate + 2-Oxoglutarate <=> Oxaloacetate + L-Glutamate (R00355, EC 2.6.1.1). Catalysed by aspartate aminotransferase: M8231_06505.
L-Aspartate => Oxaloacetate. L-Aspartate + H2O + Oxygen <=> Oxaloacetate + Ammonia + Hydrogen peroxide (R00357, EC 1.4.3.16). Catalysed by L-aspartate oxidase: M8231_05205.
L-Asparagine => L-Aspartate. L-Asparagine + H2O <=> L-Aspartate + Ammonia (R00485, EC 3.5.1.1). Catalysed by L-asparaginase / beta-aspartyl-peptidase: M8231_00350, M8231_15415.
L-Aspartate <=> L-Asparagine. ATP + L-Aspartate + L-Glutamine + H2O <=> AMP + Diphosphate + L-Asparagine + L-Glutamate (R00578, EC 6.3.5.4). Catalysed by asparagine synthase (glutamine-hydrolysing): M8231_03005.
L-Aspartate => N6-(1,2-Dicarboxyethyl)-AMP. GTP + IMP + L-Aspartate <=> GDP + Orthophosphate + N6-(1,2-Dicarboxyethyl)-AMP (R01135, EC 6.3.4.4). Catalysed by adenylosuccinate synthase: M8231_02250.
N6-(1,2-Dicarboxyethyl)-AMP => Fumarate. N6-(1,2-Dicarboxyethyl)-AMP <=> Fumarate + AMP (R01083, EC 4.3.2.2). Catalysed by adenylosuccinate lyase: purB (M8231_12175).
L-Aspartate => N-Carbamoyl-L-aspartate. Carbamoyl phosphate + L-Aspartate <=> Orthophosphate + N-Carbamoyl-L-aspartate (R01397, EC 2.1.3.2). Catalysed by aspartate carbamoyltransferase catalytic subunit: M8231_05855.
L-Aspartate => N-(L-Arginino)succinate. ATP + L-Citrulline + L-Aspartate <=> AMP + Diphosphate + N-(L-Arginino)succinate (R01954, EC 6.3.4.5). Catalysed by argininosuccinate synthase: M8231_13810.
N-(L-Arginino)succinate => Fumarate. N-(L-Arginino)succinate <=> Fumarate + L-Arginine (R01086, EC 4.3.2.1). Catalysed by argininosuccinate lyase: argH (M8231_12770).
